Peptidoglycan biosynthesis in Tepidibacillus fermentans

Class: Cell wall biogenesis. Proteins placed by automatic annotation (unreviewed entries).

Member: D-alanine--D-alanine ligase (EC 6.3.2.4). Genes: ddl (EDD72_102159, A0A4R3KL89)
  2 D-alanine + ATP = D-alanyl-D-alanine + ADP + phosphate + H(+) [RHEA:11224]
Member: UDP-N-acetylmuramate dehydrogenase (EC 1.3.1.98). Genes: murB (EDD72_10176, A0A4R3KLD1)
  UDP-N-acetyl-alpha-D-muramate + NADP(+) = UDP-N-acetyl-3-O-(1-carboxyvinyl)-alpha-D-glucosamine + NADPH + H(+) [RHEA:12248]
Member: glutamate racemase (EC 5.1.1.3). Genes: murI (EDD72_10435, A0A4R3KL20)
  L-glutamate = D-glutamate [RHEA:12813]
Member: UDP-N-acetylmuramoyl-L-alanine--D-glutamate ligase (EC 6.3.2.9). Genes: murD (EDD72_10179, A0A4R3KKK6)
  UDP-N-acetyl-alpha-D-muramoyl-L-alanine + D-glutamate + ATP = UDP-N-acetyl-alpha-D-muramoyl-L-alanyl-D-glutamate + ADP + phosphate + H(+) [RHEA:16429]
Member: UDP-N-acetylglucosamine 1-carboxyvinyltransferase (EC 2.5.1.7). Genes: murA (EDD72_1107, A0A4R3KFD1), murA (EDD72_105129, A0A4R3KJ73), murA (EDD72_10175, A0A4R3KKJ5)
  phosphoenolpyruvate + UDP-N-acetyl-alpha-D-glucosamine = UDP-N-acetyl-3-O-(1-carboxyvinyl)-alpha-D-glucosamine + phosphate [RHEA:18681]
Member: UDP-N-acetylmuramate--L-alanine ligase (EC 6.3.2.8). Genes: murC (EDD72_1234, A0A4R3K8C6)
  UDP-N-acetyl-alpha-D-muramate + L-alanine + ATP = UDP-N-acetyl-alpha-D-muramoyl-L-alanine + ADP + phosphate + H(+) [RHEA:23372]
Member: UDP-N-acetylmuramoyl-L-alanyl-D-glutamate--2,6-diaminopimelate ligase (EC 6.3.2.13). Genes: murE (EDD72_10182, A0A4R3KN22)
  UDP-N-acetyl-alpha-D-muramoyl-L-alanyl-D-glutamate + meso-2,6-diaminopimelate + ATP = UDP-N-acetyl-alpha-D-muramoyl-L-alanyl-gamma-D-glutamyl-meso-2,6-diaminopimelate + ADP + phosphate + H(+) [RHEA:23676]
Member: peptidoglycan glycosyltransferase (EC 2.4.99.28). Genes: rodA (EDD72_12327, A0A4R3K7V7)
  [GlcNAc-(1->4)-Mur2Ac(oyl-L-Ala-gamma-D-Glu-L-Lys-D-Ala-D-Ala)](n)-di-trans,octa-cis-undecaprenyl diphosphate + beta-D-GlcNAc-(1->4)-Mur2Ac(oyl-L-Ala-gamma-D-Glu-L-Lys-D-Ala-D-Ala)-di-trans,octa-cis-undecaprenyl diphosphate = [GlcNAc-(1->4)-Mur2Ac(oyl-L-Ala-gamma-D-Glu-L-Lys-D-Ala-D-Ala)](n+1)-di-trans,octa-cis-undecaprenyl diphosphate + di-trans,octa-cis-undecaprenyl diphosphate + H(+) [RHEA:23708]
Member: UDP-N-acetylmuramoyl-tripeptide--D-alanyl-D-alanine ligase (EC 6.3.2.10). Genes: EDD72_10674 (A0A4R3KI30), murF (EDD72_10181, A0A4R3KL08)
  D-alanyl-D-alanine + UDP-N-acetyl-alpha-D-muramoyl-L-alanyl-gamma-D-glutamyl-meso-2,6-diaminopimelate + ATP = UDP-N-acetyl-alpha-D-muramoyl-L-alanyl-gamma-D-glutamyl-meso-2,6-diaminopimeloyl-D-alanyl-D-alanine + ADP + phosphate + H(+) [RHEA:28374]
Member: phospho-N-acetylmuramoyl-pentapeptide-transferase (EC 2.7.8.13). Genes: mraY (EDD72_10180, A0A4R3KLV1)
  UDP-N-acetyl-alpha-D-muramoyl-L-alanyl-gamma-D-glutamyl-meso-2,6-diaminopimeloyl-D-alanyl-D-alanine + di-trans,octa-cis-undecaprenyl phosphate = di-trans,octa-cis-undecaprenyl diphospho-N-acetyl-alpha-D-muramoyl-L-alanyl-D-glutamyl-meso-2,6-diaminopimeloyl-D-alanyl-D-alanine + UMP [RHEA:28386]
Member: undecaprenyldiphospho-muramoylpentapeptide beta-N-acetylglucosaminyltransferase (EC 2.4.1.227). Genes: murG (EDD72_10177, A0A4R3KKK1)
  di-trans,octa-cis-undecaprenyl diphospho-N-acetyl-alpha-D-muramoyl-L-alanyl-D-glutamyl-meso-2,6-diaminopimeloyl-D-alanyl-D-alanine + UDP-N-acetyl-alpha-D-glucosamine = di-trans,octa-cis-undecaprenyl diphospho-[N-acetyl-alpha-D-glucosaminyl-(1->4)]-N-acetyl-alpha-D-muramoyl-L-alanyl-D-glutamyl-meso-2,6-diaminopimeloyl-D-alanyl-D-alanine + UDP + H(+) [RHEA:31227]
Other members. Genes: EDD72_12419 (A0A4R3K7R2), EDD72_12324 (A0A4R3K8E5), EDD72_11444 (A0A4R3KDF5), murJ (EDD72_105118, A0A4R3KII5), EDD72_103124 (A0A4R3KJL4), EDD72_102122 (A0A4R3KJW8), EDD72_102138 (A0A4R3KKE1), EDD72_10114 (A0A4R3KKF3), EDD72_102251 (A0A4R3KKN4), EDD72_10184 (A0A4R3KLF7), EDD72_1304 (A0A4V2URL4), EDD72_10183 (A0A4V2UT68)
